L-tryptophan biosynthesis in Flavobacterium sufflavum

Class: Amino-acid biosynthesis. Proteins placed by automatic annotation (unreviewed entries).

Sub-pathway: L-tryptophan from chorismate
Step 2 of 5: anthranilate phosphoribosyltransferase (EC 2.4.2.18). Genes: trpD (EOD40_09595, A0A437KWH0)
  N-(5-phospho-beta-D-ribosyl)anthranilate + diphosphate = 5-phospho-alpha-D-ribose 1-diphosphate + anthranilate [RHEA:11768]
Step 3 of 5: phosphoribosylanthranilate isomerase (EC 5.3.1.24). Genes: trpF (EOD40_09605, A0A437KWW1)
  N-(5-phospho-beta-D-ribosyl)anthranilate = 1-(2-carboxyphenylamino)-1-deoxy-D-ribulose 5-phosphate [RHEA:21540]
Step 4 of 5: indole-3-glycerol-phosphate synthase (EC 4.1.1.48). Genes: trpC (EOD40_09600, A0A437KWD4)
  1-(2-carboxyphenylamino)-1-deoxy-D-ribulose 5-phosphate + H(+) = (1S,2R)-1-C-(indol-3-yl)glycerol 3-phosphate + CO2 + H2O [RHEA:23476]
Step 5 of 5: tryptophan synthase (EC 4.2.1.20). Genes: trpA (EOD40_09620, A0A3S2U658), trpB (EOD40_09610, A0A437KWG1)
  (1S,2R)-1-C-(indol-3-yl)glycerol 3-phosphate + L-serine = D-glyceraldehyde 3-phosphate + L-tryptophan + H2O [RHEA:10532]
